Organism: Zea mays
Source: MapMan bin assignment (MapMan store resource 537)

Genes assigned to this bin (5):
LOC100193303, LOC100280367, LOC100381512, LOC100384080, LOC103649563

MapMan bin: Phytohormone action > jasmonic acid > conjugation and degradation > jasmonoyl-amino acid synthetase (JAR1)
Identifier: 11.7.3.2
Parent bin: Phytohormone action > jasmonic acid > conjugation and degradation
